One subsystem of model_VN_M9_vio-fad (27410/group-assignment-2021-group_1_vibrio_natriegens_2021), a genome-scale metabolic model of Vibrio natriegens NBRC 15636 = ATCC 14048 = DSM 759: 3 reactions and 5 genes.
The model file names no subsystems; reactions are grouped by the subsystem or pathway that their identifiers have in BiGG, VMH, KEGG or MetaCyc, so a group may be only a fragment of its pathway.

1. Acetyl-CoA synthase (propionate), EC 6.2.1.17
   ATP + CoA + Propionate (n-C3:0) -> AMP + Propanoyl-CoA + Diphosphate  (cytosol)
   Genes: WP_020334974.1 or WP_020336337.1

2. Propionyl-CoA carboxylase, EC 6.4.1.3
   ATP + Bicarbonate + Propanoyl-CoA -> ADP + H+ + (S)-Methylmalonyl-CoA + Phosphate  (cytosol)

3. (S)-Methylmalonate semialdehyde:NAD+ oxidoreductase (CoA-propanoylating), EC 1.2.1.27
   CoA + NAD+ + (S)-Methylmalonate semialdehyde -> CO2 + NADH + Propanoyl-CoA  (cytosol)
   Genes: WP_020333504.1 or WP_020336438.1 or WP_024372971.1

Genes: WP_020334974.1, WP_020336337.1, WP_020333504.1, WP_020336438.1, WP_024372971.1

Subsystem: Propanoate metabolism